Chorismate biosynthesis in Haloferula luteola

Class: Metabolic intermediate biosynthesis. Proteins placed by automatic annotation (unreviewed entries).

Sub-pathway: chorismate from D-erythrose 4-phosphate and phosphoenolpyruvate
Step 1 of 7: 3-deoxy-7-phosphoheptulonate synthase (EC 2.5.1.54). Genes: HNR46_001392 (A0A840V8W1), HNR46_001880 (A0A840VFR6)
  D-erythrose 4-phosphate + phosphoenolpyruvate + H2O = 7-phospho-2-dehydro-3-deoxy-D-arabino-heptonate + phosphate [RHEA:14717]
Step 2 of 7: 3-dehydroquinate synthase (EC 4.2.3.4). Genes: aroB (HNR46_002852, A0A840VAM6)
  7-phospho-2-dehydro-3-deoxy-D-arabino-heptonate = 3-dehydroquinate + phosphate [RHEA:21968]
Step 4 of 7: shikimate dehydrogenase (NADP(+)) (EC 1.1.1.25). Genes: aroE (HNR46_001836, A0A840VCR3)
  shikimate + NADP(+) = 3-dehydroshikimate + NADPH + H(+) [RHEA:17737]
Step 5 of 7: shikimate kinase (EC 2.7.1.71). Genes: aroK (HNR46_003448, A0A840VCC5)
  shikimate + ATP = 3-phosphoshikimate + ADP + H(+) [RHEA:13121]
Step 6 of 7: 3-phosphoshikimate 1-carboxyvinyltransferase (EC 2.5.1.19). Genes: aroA (HNR46_002687, A0A840V379)
  3-phosphoshikimate + phosphoenolpyruvate = 5-O-(1-carboxyvinyl)-3-phosphoshikimate + phosphate [RHEA:21256]
Step 7 of 7: chorismate synthase (EC 4.2.3.5). Genes: aroC (HNR46_000329, A0A840V5P5)
  5-O-(1-carboxyvinyl)-3-phosphoshikimate = chorismate + phosphate [RHEA:21020]
